Carbohydrate-active enzymes of one genome, by CAZy family (locus or protein name [GenBank protein]).
Glycoside Hydrolases (GH) in 41 proteins; GlycosylTransferases (GT) in 54 proteins; Carbohydrate Esterases (CE) in 5 proteins; Carbohydrate-Binding Modules (CBM) in 7 proteins

GH3 (1): CO731_03755 (NagZ) [AWC24273.1]
GH5 (2): CO731_02078 [AWC22614.1]; CO731_01363 (CelC) [AWC21909.1]
GH13 (2): CO731_00264 (Mall_1) [AWC20823.1]; CO731_04472 (Mall_2) [AWC24979.1]
GH16 (2): CO731_04048 (ExsH) (fragment) [AWC24559.1]; CO731_02301 (ExoK) [AWC22834.1]
GH19 (3): CO731_05087 (fragment) [AWC25588.1]; CO731_04937 [AWC25440.1]; CO731_00821 (fragment) [AWC21370.1]
GH23 (12): CO731_03111 (Slt_5) [AWC23639.1]; CO731_05092 [AWC25593.1]; CO731_02778 (Slt_4) [AWC23309.1]; CO731_00582 (Slt_1) [AWC21140.1]; CO731_04686 (Slt_8) [AWC25192.1]; CO731_04330 (Slt_7) [AWC24839.1]; CO731_00828 [AWC21377.1]; CO731_04309 (Slt_6) [AWC24818.1]; CO731_01820 (Slt_3) [AWC22362.1]; CO731_00386 [AWC20945.1]; CO731_02518 [AWC23050.1]; CO731_01313 (Slt_2) [AWC21859.1]
GH24 (1): CO731_04846 (RrrD) [AWC25351.1]
GH25 (3): CO731_02770 (Acm_2) [AWC23301.1]; CO731_01412 (Acm_1) [AWC21958.1]; CO731_04588 [AWC25094.1]
GH33 (1): neuraminidase [AWC21155.1]
GH102 (1): CO731_00921 (MltA) [AWC21470.1]
GH103 (4): CO731_05233 (Mltb_4) [AWC25732.1]; CO731_02141 (Mltb_2) [AWC22676.1]; CO731_00962 (Mltb_1) [AWC21511.1]; CO731_02769 (Mltb_3) [AWC23300.1]
GH108 (1): CO731_00292 [AWC20851.1]
GH144 (1): CO731_01248 [AWC21795.1]
GH176 (1): CO731_04650 [AWC25156.1]
GHnc (2): CO731_05373 (CelD) [AWC25872.1]; CO731_02196 [AWC22730.1]
GT2 (21): CO731_02498 (Kfoc_2) [AWC23030.1]; CO731_05054 (fragment) [AWC25556.1]; CO731_01998 (Kfoc_1) (fragment) [AWC22534.1]; CO731_02308 [AWC22841.1]; CO731_02746 (Arnc_2) [AWC23277.1]; CO731_02690 [AWC23221.1]; CO731_01225 (Wbbl_2) [AWC21772.1]; CO731_02246 (SpsA) [AWC22779.1]; CO731_00801 [AWC21350.1]; CO731_02689 (Pgac_1) [AWC23220.1]; CO731_00797 (YfdH) [AWC21346.1]; CO731_02691 (Arnc_1) [AWC23222.1]; CO731_02310 (PglI) [AWC22843.1]; CO731_05378 [AWC25877.1]; CO731_02298 (EpsH) [AWC22831.1]; CO731_03090 (Pgac_2) [AWC23618.1]; CO731_04816 [AWC25321.1]; CO731_00284 (Wbbl_1) [AWC20843.1]; CO731_01997 (EpsJ) (fragment) [AWC22533.1]; CO731_05046 (fragment) [AWC25548.1]; CO731_02309 [AWC22842.1]
GT4 (12): CO731_03944 [AWC24457.1]; CO731_05371 [AWC25870.1]; CO731_02304 (PimB) [AWC22837.1]; CO731_02303 (Cotsa_1) [AWC22836.1]; CO731_03732 [AWC24250.1]; CO731_01111 (EpsF) [AWC21659.1]; CO731_02544 [AWC23076.1]; CO731_05379 (TuaC) [AWC25878.1]; CO731_02469 (Cotsa_2) [AWC23001.1]; CO731_02433 (Mgta_1) [AWC22965.1]; CO731_02496 (Glga_1) [AWC23028.1]; CO731_04651 (Glga_2) [AWC25157.1]
GT4+GT2 (1): CO731_01224 (EpsD) [AWC21771.1]
GT5 (1): CO731_04475 (Glga1) [AWC24982.1]
GT19 (1): CO731_03356 (LpxB) [AWC23883.1]
GT20 (1): CO731_04649 (OtsA) [AWC25155.1]
GT25 (1): CO731_01643 (Lex1) [AWC22187.1]
GT26 (1): CO731_04814 (TagA) [AWC25319.1]
GT28 (1): CO731_02790 (MurG) [AWC23321.1]
GT30 (1): CO731_04109 (WaaA) [AWC24620.1]
GT32 (2): CO731_03909 (SetA) [AWC24422.1]; CO731_00286 [AWC20845.1]
GT35 (1): CO731_04478 (MalP) [AWC24985.1]
GT51 (5): CO731_04413 (Pbpf_2) [AWC24921.1]; CO731_01318 (Mrca_1) [AWC21864.1]; CO731_03616 (Mrca_2) [AWC24136.1]; CO731_02721 (Pbpf_1) [AWC23252.1]; CO731_00242 (PbpG) [AWC20801.1]
GT84+GH189+GH94 (1): CO731_04072 [AWC24583.1]
GT119 (1): CO731_02789 (FtsW) [AWC23320.1]
GTnc (2): CO731_04610 [AWC25116.1]; CO731_02307 [AWC22840.1]
CE4 (3): CO731_00629 (Uao_1) [AWC21181.1]; CO731_02030 (Uao_2) [AWC22566.1]; CO731_05525 [AWC26024.1]
CE9 (1): CO731_00472 (NagA) [AWC21030.1]
CE11 (1): CO731_02797 (LpxC) [AWC23328.1]
CBM48+GH13 (2): CO731_04477 (GlgB) [AWC24984.1]; CO731_04473 (GlgX) [AWC24980.1]
CBM50 (5): CO731_02151 (Yfkn_1) [AWC22686.1]; CO731_04601 [AWC25107.1]; CO731_00904 [AWC21453.1]; CO731_04236 [AWC24745.1]; CO731_03745 (NlpD) [AWC24263.1]

Name of this entry: Aminobacter sp. MSH1.